Organism: Blastochloris sulfoviridis. Proteins placed by automatic annotation (unreviewed entries).

Sub-pathway: lipid IV(A) from (3R)-3-hydroxytetradecanoyl-[acyl-carrier-protein] and UDP-N-acetyl-alpha-D-glucosamine
Step 1 of 6: acyl-[acyl-carrier-protein]--UDP-N-acetylglucosamine O-acyltransferase (EC 2.3.1.129). Genes: lpxA (F1193_09860, A0A5M6HZM7)
  a (3R)-hydroxyacyl-[ACP] + UDP-N-acetyl-alpha-D-glucosamine = a UDP-3-O-[(3R)-3-hydroxyacyl]-N-acetyl-alpha-D-glucosamine + holo-[ACP] [RHEA:67812]
Step 2 of 6: UDP-3-O-acyl-N-acetylglucosamine deacetylase (EC 3.5.1.108). Genes: lpxC (F1193_06730, A0A5M6I339)
  a UDP-3-O-[(3R)-3-hydroxyacyl]-N-acetyl-alpha-D-glucosamine + H2O = a UDP-3-O-[(3R)-3-hydroxyacyl]-alpha-D-glucosamine + acetate [RHEA:67816]
Step 6 of 6: tetraacyldisaccharide 4'-kinase (EC 2.7.1.130). Genes: lpxK (F1193_14430, A0A5M6HN43)
  a lipid A disaccharide + ATP = a lipid IVA + ADP + H(+) [RHEA:67840]

Pathway: lipid IV(A) biosynthesis (glycolipid biosynthesis) in Blastochloris sulfoviridis.
